Pathway: Cyanoamino acid metabolism - Lolium perenne (perennial ryegrass)
KEGG pathway lper00460
Organism: Lolium perenne (perennial ryegrass) (Eukaryotes > Plants > Monocots > Grass family)
Projected from a reference pathway through KEGG orthologs, so not all of it need apply to this organism.
Class: Metabolism > Metabolism of other amino acids

## Cyanogenic glycoside biosynthesis, tyrosine => dhurrin (module M00369, complete in this genome)
1. L-Tyrosine => N-Hydroxy-L-tyrosine. L-Tyrosine + Oxygen + [Reduced NADPH---hemoprotein reductase] <=> N-Hydroxy-L-tyrosine + [Oxidized NADPH---hemoprotein reductase] + H2O (R00730, EC 1.14.14.36). Catalysed by tyrosine N-monooxygenase: 127306207, 127309770, 127338618, 127338620, 127344010, 127344055, 127344577.
2. N-Hydroxy-L-tyrosine => N,N-Dihydroxy-L-tyrosine. N-Hydroxy-L-tyrosine + Oxygen + [Reduced NADPH---hemoprotein reductase] <=> N,N-Dihydroxy-L-tyrosine + [Oxidized NADPH---hemoprotein reductase] + H2O (R04460, EC 1.14.14.36). Catalysed by tyrosine N-monooxygenase: 127306207, 127309770, 127338618, 127338620, 127344010, 127344055, 127344577.
3. N,N-Dihydroxy-L-tyrosine => (E)-4-Hydroxyphenylacetaldoxime. N,N-Dihydroxy-L-tyrosine <=> (E)-4-Hydroxyphenylacetaldehyde oxime + CO2 + H2O (R07190, EC 1.14.14.36). Catalysed by tyrosine N-monooxygenase: 127306207, 127309770, 127338618, 127338620, 127344010, 127344055, 127344577.
4. (E)-4-Hydroxyphenylacetaldoxime => (S)-4-Hydroxymandelonitrile. (E)-4-Hydroxyphenylacetaldehyde oxime + [Reduced NADPH---hemoprotein reductase] + Oxygen <=> (S)-4-Hydroxymandelonitrile + [Oxidized NADPH---hemoprotein reductase] + 2 H2O (R05728, EC 1.14.14.37). Catalysed by 4-hydroxyphenylacetaldehyde oxime monooxygenase: 127340064, 127344001, 127344576.
5. (S)-4-Hydroxymandelonitrile => Dhurrin. UDP-glucose + (S)-4-Hydroxymandelonitrile <=> UDP + Dhurrin (R04296, EC 2.4.1.85). Catalysed by cyanohydrin beta-glucosyltransferase: 127293136.

## Further reactions
Formamide => Ammonia. Formamide + H2O <=> Formate + Ammonia (R00524, EC 3.5.1.49). Catalysed by formamidase: 127339870, 127343695, 127343696, 127343697.
Hydrogen cyanide + L-Cysteine => 3-Cyano-L-alanine. L-Cysteine + Hydrogen cyanide <=> Hydrogen sulfide + 3-Cyano-L-alanine (R03524, EC 4.4.1.9). Catalysed by L-3-cyanoalanine synthase/ cysteine synthase: 127297363, 127300391.
3-Cyano-L-alanine => L-Aspartate. 3-Cyano-L-alanine + 2 H2O <=> L-Aspartate + Ammonia (R00486, EC 3.5.5.4). Catalysed by beta-cyano-L-alanine hydratase/nitrilase: 127306985, 127306986.
L-Asparagine => L-Aspartate. L-Asparagine + H2O <=> L-Aspartate + Ammonia (R00485, EC 3.5.1.1). Catalysed by L-asparaginase / beta-aspartyl-peptidase: 127308345, 127336882, 139832099, 139832347.
3-Cyano-L-alanine => L-Asparagine. L-Asparagine <=> 3-Cyano-L-alanine + H2O (R01267, EC 3.5.5.4, 4.2.1.65). Catalysed by beta-cyano-L-alanine hydratase/nitrilase: 127306985, 127306986.
3-Cyano-L-alanine => gamma-Glutamyl-beta-cyanoalanine. 3-Cyano-L-alanine + L-Glutamate <=> gamma-Glutamyl-beta-cyanoalanine + H2O (R03970, EC 2.3.2.2). Catalysed by gamma-glutamyltranspeptidase / glutathione hydrolase / leukotriene-C4 hydrolase: 127335095, 127335096, 127340657.
3-Aminopropiononitrile => gamma-Glutamyl-beta-aminopropiononitrile. 3-Aminopropiononitrile + L-Glutamate <=> gamma-Glutamyl-beta-aminopropiononitrile + H2O (R03971, EC 2.3.2.2). Catalysed by gamma-glutamyltranspeptidase / glutathione hydrolase / leukotriene-C4 hydrolase: 127335095, 127335096, 127340657.
Dhurrin => (S)-4-Hydroxymandelonitrile. Dhurrin + H2O <=> (S)-4-Hydroxymandelonitrile + beta-D-Glucose (R10035, EC 3.2.1.21). Catalysed by beta-glucosidase: 127296516, 127298307, 127302380, 127302383, 127302612, 127312261, 127316848, 127317107, 127317197, 127318726, 127335238, 127335239, 127335243, 127342326, 127344286, 127344847, 127344848, 127345029, 127345030, 127345031, 127345511, 127345513, 127345514, 127347343, 139829714; beta-glucosidase: 127292836, 127292839, 127292840, 127292842, 127292844, 127292845, 127306368, 127306370, 127314089, 127322773, 127342296, 127344545; beta-glucosidase: 127293254, 127293258, 127293314, 127311509, 127331824, 127335541, 127335542, 127335577, 127335579, 127335580, 127335585, 127335586, 127340828, 127348490, 139829854.
Glycine <=> L-Serine. 5,10-Methylenetetrahydrofolate + Glycine + H2O <=> Tetrahydrofolate + L-Serine (R00945, EC 2.1.2.1). Catalysed by glycine hydroxymethyltransferase: 127293668, 127295011, 127327809, 127344183, 127345899.
Mandelonitrile => Hydrogen cyanide. Mandelonitrile <=> Hydrogen cyanide + Benzaldehyde (R01767, EC 4.1.2.10). Catalysed by (R)-mandelonitrile lyase: 127311746.
Prunasin => Mandelonitrile. Prunasin + H2O <=> Mandelonitrile + D-Glucose (R02558, EC 3.2.1.21). Catalysed by beta-glucosidase: 127296516, 127298307, 127302380, 127302383, 127302612, 127312261, 127316848, 127317107, 127317197, 127318726, 127335238, 127335239, 127335243, 127342326, 127344286, 127344847, 127344848, 127345029, 127345030, 127345031, 127345511, 127345513, 127345514, 127347343, 139829714; beta-glucosidase: 127292836, 127292839, 127292840, 127292842, 127292844, 127292845, 127306368, 127306370, 127314089, 127322773, 127342296, 127344545; beta-glucosidase: 127293254, 127293258, 127293314, 127311509, 127331824, 127335541, 127335542, 127335577, 127335579, 127335580, 127335585, 127335586, 127340828, 127348490, 139829854.
Amygdalin => Prunasin. Prunasin + D-Glucose <=> Amygdalin + H2O (R02985, EC 3.2.1.21). Catalysed by beta-glucosidase: 127296516, 127298307, 127302380, 127302383, 127302612, 127312261, 127316848, 127317107, 127317197, 127318726, 127335238, 127335239, 127335243, 127342326, 127344286, 127344847, 127344848, 127345029, 127345030, 127345031, 127345511, 127345513, 127345514, 127347343, 139829714; beta-glucosidase: 127292836, 127292839, 127292840, 127292842, 127292844, 127292845, 127306368, 127306370, 127314089, 127322773, 127342296, 127344545; beta-glucosidase: 127293254, 127293258, 127293314, 127311509, 127331824, 127335541, 127335542, 127335577, 127335579, 127335580, 127335585, 127335586, 127340828, 127348490, 139829854.
Lotaustralin => (2R)-2-Hydroxy-2-methylbutanenitrile. Lotaustralin + H2O <=> (2R)-2-Hydroxy-2-methylbutanenitrile + beta-D-Glucose (R10039, EC 3.2.1.21). Catalysed by beta-glucosidase: 127296516, 127298307, 127302380, 127302383, 127302612, 127312261, 127316848, 127317107, 127317197, 127318726, 127335238, 127335239, 127335243, 127342326, 127344286, 127344847, 127344848, 127345029, 127345030, 127345031, 127345511, 127345513, 127345514, 127347343, 139829714; beta-glucosidase: 127292836, 127292839, 127292840, 127292842, 127292844, 127292845, 127306368, 127306370, 127314089, 127322773, 127342296, 127344545; beta-glucosidase: 127293254, 127293258, 127293314, 127311509, 127331824, 127335541, 127335542, 127335577, 127335579, 127335580, 127335585, 127335586, 127340828, 127348490, 139829854.
Linamarin => Acetone cyanohydrin. Linamarin + H2O <=> Acetone cyanohydrin + beta-D-Glucose (R10040, EC 3.2.1.21). Catalysed by beta-glucosidase: 127296516, 127298307, 127302380, 127302383, 127302612, 127312261, 127316848, 127317107, 127317197, 127318726, 127335238, 127335239, 127335243, 127342326, 127344286, 127344847, 127344848, 127345029, 127345030, 127345031, 127345511, 127345513, 127345514, 127347343, 139829714; beta-glucosidase: 127292836, 127292839, 127292840, 127292842, 127292844, 127292845, 127306368, 127306370, 127314089, 127322773, 127342296, 127344545; beta-glucosidase: 127293254, 127293258, 127293314, 127311509, 127331824, 127335541, 127335542, 127335577, 127335579, 127335580, 127335585, 127335586, 127340828, 127348490, 139829854.

## Modules complete in this genome
Cyanogenic glycoside biosynthesis, tyrosine => dhurrin (M00369)
